One subsystem of AGORA2 Anaeroplasma bactoclasticum ATCC 27112, a genome-scale metabolic model of Anaeroplasma bactoclasticum ATCC 27112, version 2.01: 11 reactions and 10 genes.

1. aspartate kinase, irreversible
   L-aspartate + ATP -> 4-Phospho-L-aspartate + ADP  (cytosol)
   Genes: Anaeroplasma_bactoclasticum_ATCC_27112__.RAST.CDS.637

2. aspartate-semialdehyde dehydrogenase, EC 1.2.1.11
   L-Aspartate 4-semialdehyde + NADP+ + phosphate <-> 4-Phospho-L-aspartate + H+ + NADPH  (cytosol)
   Genes: Anaeroplasma_bactoclasticum_ATCC_27112__.RAST.CDS.638
   MetaNetX MNXR832

3. Glycine Hydroxymethyltransferase, Reversible, EC 2.1.2.1
   L-serine + 5,6,7,8-Tetrahydrofolate <-> Glycine + H2O + 5,10-Methylenetetrahydrofolate  (cytosol)
   Genes: Anaeroplasma_bactoclasticum_ATCC_27112__.RAST.CDS.499
   Rhea 15484; KEGG R00945; MetaNetX MNXR100142

4. homoserine dehydrogenase (NADH), EC 1.1.1.3
   L-homoserine + NAD+ <-> L-Aspartate 4-semialdehyde + H+ + NADH  (cytosol)
   Genes: Anaeroplasma_bactoclasticum_ATCC_27112__.RAST.CDS.151
   MetaNetX MNXR3044

5. homoserine dehydrogenase (NADPH), EC 1.1.1.3
   L-homoserine + NADP+ <-> L-Aspartate 4-semialdehyde + H+ + NADPH  (cytosol)
   Genes: Anaeroplasma_bactoclasticum_ATCC_27112__.RAST.CDS.151
   MetaNetX MNXR3045

6. homoserine kinase, EC 2.7.1.39
   ATP + L-homoserine -> ADP + H+ + O-phosphonato-L-homoserine(2-)  (cytosol)
   Genes: Anaeroplasma_bactoclasticum_ATCC_27112__.RAST.CDS.235
   Rhea 13988; KEGG R01771; MetaNetX MNXR100737

7. Threonine Synthase, EC 4.2.3.1
   H2O + O-phosphonato-L-homoserine(2-) -> phosphate + L-threonine  (cytosol)
   Genes: Anaeroplasma_bactoclasticum_ATCC_27112__.RAST.CDS.234
   KEGG R01466; MetaNetX MNXR104846

8. Threonine aldolase
   L-threonine -> Acetaldehyde + Glycine  (cytosol)
   Genes: Anaeroplasma_bactoclasticum_ATCC_27112__.RAST.CDS.1654

9. L-Threonine Deaminase, EC 4.3.1.19
   L-threonine -> 2-Oxobutanoate + Ammonium  (cytosol)
   KEGG R00996; MetaNetX MNXR104714

10. 3-Phospho-D-glycerateNAD+ 2-oxidoreductase, EC 1.1.1.95
   3-Phospho-D-glycerate + NAD+ <-> 3-phosphonatooxypyruvate(3-) + H+ + NADH  (cytosol)
   Genes: Anaeroplasma_bactoclasticum_ATCC_27112__.RAST.CDS.341 or Anaeroplasma_bactoclasticum_ATCC_27112__.RAST.CDS.1950
   MetaNetX MNXR4184

11. Phosphoserine Transaminase, EC 2.6.1.52
   3-phosphonatooxypyruvate(3-) + L-glutamate -> 2-Oxoglutarate + O-Phospho-L-serine  (cytosol)
   Genes: Anaeroplasma_bactoclasticum_ATCC_27112__.RAST.CDS.1951
   Rhea 14332; KEGG R04173; MetaNetX MNXR103225

Subsystem: Glycine, serine, alanine, and threonine metabolism